2582419.3 (emmamglass/ProbioticsAndWomensHealth): Fatty acid biosynthesis
Organism: Dialister hominis
33 reactions and 10 genes.
The model file names no subsystems; reactions are grouped by the subsystem or pathway that their identifiers have in BiGG, VMH, KEGG or MetaCyc, so a group may be only a fragment of its pathway.
The model names genes by KEGG entries, such as dho:Dia5BBH33_16970. These are probably homologs, not this organism's own genes.

1. Fatty-Acid Synthase (rxn31323_c), EC 2.3.1.85, 2.3.1.86, 4.2.1.58
   (R)-3-Hydroxyoctanoyl-[acyl-carrier protein] <-> (2E)-Octenoyl-[acp] + H2O  (cytosol)
   Genes: dho:Dia5BBH33_16970

2. Trans Oct-2-Enoyl-[Acp] Reductase (rxn25746_c), EC 1.3.1.9, 2.3.1.86
   NAD + Octanoyl-ACP <-> NADH + H+ + (2E)-Octenoyl-[acp]  (cytosol)
   Genes: dho:Dia5BBH33_11050

3. Fatty-Acid Synthase (rxn31322_c), EC 2.3.1.85, 2.3.1.86, 4.2.1.58
   D-3-Hydroxyhexanoyl-[acp] <-> (2E)-Hexenoyl-[acp] + H2O  (cytosol)
   Genes: dho:Dia5BBH33_16970

4. Trans Hex-2-Enoyl-[Acp]-Reductase (rxn25745_c), EC 1.3.1.9, 2.3.1.86
   NAD + Hexanoyl-ACP <-> NADH + H+ + (2E)-Hexenoyl-[acp]  (cytosol)
   Genes: dho:Dia5BBH33_11050

5. Fatty-Acid Synthase (rxn31324_c), EC 2.3.1.85, 2.3.1.86, 4.2.1.58
   (R)-3-Hydroxydecanoyl-[acyl-carrier protein] <-> H2O + H+ + (2E)-Decenoyl-[acp]  (cytosol)
   Genes: dho:Dia5BBH33_16970

6. decenoyl-[acyl-carrier-protein] delta2-trans-delta3-cis-isomerase (rxn07455_c), EC 5.3.3.14
   (2E)-Decenoyl-[acp] <-> cis-3-Decenoyl-[acyl-carrier protein]  (cytosol)
   Genes: fmo:C4N19_04935

7. 2enoyl-acp reductase (c10:0) (rxn31272_c), EC 1.3.1.9, 2.3.1.86
   NAD + Decanoyl-ACP <-> NADH + 2 H+ + (2E)-Decenoyl-[acp]  (cytosol)
   Genes: dho:Dia5BBH33_11050

8. Crotonoyl-[Acyl-Carrier-Protein] Hydratase (rxn31321_c), EC 4.2.1.58
   (R)-3-Hydroxybutanoyl-[acyl-carrier protein] <-> But-2-enoyl-[acyl-carrier protein] + H2O  (cytosol)
   Genes: dho:Dia5BBH33_16970

9. 2enoyl-acp reductase (c4:0) (rxn31253_c), EC 1.3.1.9, 2.3.1.86
   NAD + Butyryl-ACP <-> NADH + 2 H+ + But-2-enoyl-[acyl-carrier protein]  (cytosol)
   Genes: dho:Dia5BBH33_11050

10. Fatty-Acid Synthase (rxn31325_c), EC 2.3.1.85, 2.3.1.86, 4.2.1.58
   D-3-Hydroxydodecanoyl-[acp] <-> (2E)-Dodecenoyl-[acp] + H2O  (cytosol)
   Genes: dho:Dia5BBH33_16970

11. Trans Dodec-2-Enoyl-[Acp] Reductase (rxn25749_c), EC 1.3.1.9, 2.3.1.86
   NAD + Dodecanoyl-ACP <-> NADH + 2 H+ + (2E)-Dodecenoyl-[acp]  (cytosol)
   Genes: dho:Dia5BBH33_11050

12. Fatty-Acid Synthase (rxn31326_c), EC 2.3.1.85, 2.3.1.86, 4.2.1.59
   HMA <-> (2E)-Tetradecenoyl-[acp] + H2O  (cytosol)
   Genes: dho:Dia5BBH33_16970

13. C-acyltransferase(decarboxylating, oxoacyl- and enoyl-reducing) (rxn31275_c), EC 1.3.1.9, 2.3.1.86
   NAD + Myristoyl-ACP <-> NADH + 2 H+ + (2E)-Tetradecenoyl-[acp]  (cytosol)
   Genes: dho:Dia5BBH33_11050

14. Fatty-Acid Synthase (rxn31327_c), EC 2.3.1.85, 2.3.1.86, 4.2.1.61
   R-3-hydroxypalmitoyl-acyl-carrierprotein- + 2 H+ <-> (2E)-Hexadecenoyl-[acp] + H2O  (cytosol)
   Genes: dho:Dia5BBH33_16970

15. 2enoyl-acp reductase (c16:0) (rxn31277_c), EC 1.3.1.9, 2.3.1.86
   NAD + hexadecanoyl-acp <-> NADH + H+ + (2E)-Hexadecenoyl-[acp]  (cytosol)
   Genes: dho:Dia5BBH33_11050

16. (3R)-3-Hydroxypalmitoyl-[acyl-carrier-protein]:NADP+ oxidoreductase (rxn31257_c), EC 1.1.1.100, 2.3.1.85, 2.3.1.86
   NADP + 2 H+ + R-3-hydroxypalmitoyl-acyl-carrierprotein- <-> NADPH + 3-oxohexadecanoyl-acp  (cytosol)
   Genes: dho:Dia5BBH33_06990

17. 3-oxoacyl-[acyl-carrier-protein] synthase (rxn31276_c), EC 2.3.1.179, 2.3.1.180, 2.3.1.41
   Myristoyl-ACP + Malonyl-acyl-carrierprotein- <-> 3-oxohexadecanoyl-acp + CO2 + ACP  (cytosol)
   Genes: dho:Dia5BBH33_07010

18. FabD (rxn30156_c), EC 2.3.1.39, 2.3.1.85, 2.3.1.86
   Malonyl-CoA + H+ + ACP <-> Malonyl-acyl-carrierprotein- + CoA  (cytosol)
   Genes: dho:Dia5BBH33_06980

19. 3-oxo-hexanoyl-[acyl-carrier protein] synthase (rxn38482_c), EC 2.3.1.179, 2.3.1.180, 2.3.1.41
   Butyryl-ACP + Malonyl-acyl-carrierprotein- <-> 3-Oxohexanoyl-[acp] + CO2 + ACP  (cytosol)
   Genes: dho:Dia5BBH33_07010

20. 3-Hydroxyhexanoyl-[Acyl-Carrier Protein] Reductase (rxn38484_c), EC 1.1.1.100, 2.3.1.85, 2.3.1.86
   NADP + D-3-Hydroxyhexanoyl-[acp] <-> NADPH + 3-Oxohexanoyl-[acp]  (cytosol)
   Genes: dho:Dia5BBH33_06990

21. 3-oxo-decanoyl-[acyl-carrier protein] synthase (rxn38486_c), EC 2.3.1.179, 2.3.1.180, 2.3.1.41
   Octanoyl-ACP + Malonyl-acyl-carrierprotein- <-> 3-oxodecanoyl-acp + CO2 + ACP  (cytosol)
   Genes: dho:Dia5BBH33_07010

22. (3R)-3-Hydroxydecanoyl-[acyl-carrier-protein]:NADP+ oxidoreductase (rxn31255_c), EC 1.1.1.100, 2.3.1.85, 2.3.1.86
   NADP + (R)-3-Hydroxydecanoyl-[acyl-carrier protein] <-> NADPH + H+ + 3-oxodecanoyl-acp  (cytosol)
   Genes: dho:Dia5BBH33_06990

23. Beta-Ketoacyl-Acp Synthetase (rxn38490_c), EC 2.3.1.179, 2.3.1.180, 2.3.1.41
   Dodecanoyl-ACP + Malonyl-acyl-carrierprotein- <-> 3-oxotetradecanoyl-acp + CO2 + ACP  (cytosol)
   Genes: dho:Dia5BBH33_07010

24. 3-Oxo-Meristoyl-[Acyl-Carrier Protein] Reductase (rxn38492_c), EC 1.1.1.100, 2.3.1.85, 2.3.1.86
   NADP + HMA <-> NADPH + 3-oxotetradecanoyl-acp  (cytosol)
   Genes: dho:Dia5BBH33_06990

25. 3-oxo-octanoyl-[acyl-carrier protein] synthase (rxn38485_c), EC 2.3.1.179, 2.3.1.180, 2.3.1.41
   Hexanoyl-ACP + H+ + Malonyl-acyl-carrierprotein- <-> 3-oxooctanoyl-acp + CO2 + ACP  (cytosol)
   Genes: dho:Dia5BBH33_07010

26. (3R)-3-Hydroxyoctanoyl-[acyl-carrier-protein]:NADP+ oxidoreductase (rxn31256_c), EC 1.1.1.100, 2.3.1.85, 2.3.1.86
   NADP + (R)-3-Hydroxyoctanoyl-[acyl-carrier protein] <-> NADPH + H+ + 3-oxooctanoyl-acp  (cytosol)
   Genes: dho:Dia5BBH33_06990

27. Acetoacetyl-[Acyl-Carrier Protein] Synthase (rxn37965_c), EC 2.3.1.179, 2.3.1.180, 2.3.1.41
   Acetyl-ACP + Malonyl-acyl-carrierprotein- <-> Acetoacetyl-ACP + CO2 + ACP  (cytosol)
   Genes: dho:Dia5BBH33_07010

28. (3R)-3-Hydroxybutanoyl-[acyl-carrier protein]:NADP+ oxidoreductase (rxn31254_c), EC 1.1.1.100, 2.3.1.85, 2.3.1.86
   NADP + (R)-3-Hydroxybutanoyl-[acyl-carrier protein] <-> NADPH + Acetoacetyl-ACP  (cytosol)
   Genes: dho:Dia5BBH33_06990

29. 3-oxo-dodecanoyl-[acyl-carrier protein] synthase (rxn38487_c), EC 2.3.1.179, 2.3.1.180, 2.3.1.41
   Decanoyl-ACP + Malonyl-acyl-carrierprotein- <-> 3-oxododecanoyl-acp + CO2 + ACP  (cytosol)
   Genes: dho:Dia5BBH33_07010

30. 3-Oxo-Dodecanoyl-[Acyl-Carrier Protein] Reductase (rxn38489_c), EC 1.1.1.100, 2.3.1.85, 2.3.1.86
   NADP + D-3-Hydroxydodecanoyl-[acp] <-> NADPH + 3-oxododecanoyl-acp  (cytosol)
   Genes: dho:Dia5BBH33_06990

31. 3-Oxoacyl-[Acyl-Carrier-Protein] Synthase Homolog (rxn30096_c), EC 2.3.1.-, 2.3.1.179, 2.3.1.41
   hexadecanoyl-acp + H+ + Malonyl-acyl-carrierprotein- <-> 3-Oxostearoyl-[acp] + CO2 + ACP  (cytosol)
   Genes: dho:Dia5BBH33_07010

32. Oleoyl-[acyl-carrier-protein] hydrolase (rxn06033_c), EC 2.3.1.85, 3.1.2.14
   H2O + hexadecanoyl-acp <-> Palmitate + ACP  (cytosol)

33. Acyl-Coenzyme A Ligase (rxn37337_c), EC 6.2.1.3
   Palmitate + ATP + CoA -> Palmitoyl-CoA + PPi + AMP + H+  (cytosol)
   Genes: dho:Dia5BBH33_05390 or dho:Dia5BBH33_17900 or bgm:CAL15_20670 or dho:Dia5BBH33_21040